Uracil Degradation III (SMP0645631, PW685976)

Organism: Raoultella planticola
Category: Metabolite Pathway / Metabolic
Propagated by homology from SMP0002040

Summary
Uracil is a pyrimidine nucleobase found in RNA, and can be used as a source of nitrogen for E. coli. There are at least three pathways through which uracil is degraded. This one begins with uracil, which originates from purine degradation. The putative monooxygenase enzyme rutA catalyzes the breakdown of uracil into peroxyaminoacrylate, using FMNH2 as a cofactor. Peroxyaminoacrylate is then broken down into both carbamic acid and 3-aminoacrylate following the addition of a water molecule by the putative isochorismatase family protein rutB. Carbamic acid can then spontaneously, with the addition of a hydrogen ion, split into an ammonium ion and a molecule of carbon dioxide. 3-aminoacrylate, on the other hand, is catalyzed by the UPF0076 protein rutC to form 2-aminoacrylic acid. This compound enters into a reaction catalyzed by protein rutD, which adds a water molecule and hydrogen ion and forms malonic semialdehyde with ammonium being a byproduct. Finally, the putative NADH dehydrogenase/NAD(P)H nitroreductase rutE complex converts malonic semialdehyde into hydroxypropionic acid, which is then used to form other necessary chemicals. The ammonium ions produced will be the important source of nitrogen for the bacteria.

Reactions among these elements
1. Malonic semialdehyde + NADPH + Hydrogen Ion => Hydroxypropionic acid + NADP; catalysed by 3-hydroxy acid dehydrogenase

Proteins
Reductase

Genes in the diagram
rutD, rutE, rutC, rutB

Compounds and other labels in the diagram
2-Aminoacrylic acid; 3-Aminoacrylate; Ammonium; an unknown oxidized electron acceptor; an unknown reduced electron acceptor; Carbamic acid; Carbon dioxide; Flavin Mononucleotide; FMNH2; Hydrogen Ion; Hydroxypropionic acid; Malonic semialdehyde; NADP; NADPH; Oxygen; Peroxyaminoacrylate; Uracil; Water